# Alanine aminotransferase 1 (Uncharacterized protein, C32F10.8, UniProt O01685)

Organism: Caenorhabditis elegans
Copies in the complex: 2

## Reactions catalysed
L-Alanine + Oxoglutaric acid <=> L-Glutamic acid + Pyruvic acid